# Phenylalanine metabolism - Engelhardtia mirabilis
KEGG pathway pbap00360
Organism: Engelhardtia mirabilis (Prokaryotes > Bacteria > Planctomycetota > Engelhardtia)
Derived from the reference map by orthology, which does not show that the pathway is active here.
Only part of this genome's gene assignments is listed here.
Class: Metabolism > Amino acid metabolism

## Reactions
trans-Cinnamate => cis-3-(3-Carboxyethenyl)-3,5-cyclohexadiene-1,2-diol. trans-Cinnamate + Oxygen + NADH + H+ <=> cis-3-(3-Carboxyethenyl)-3,5-cyclohexadiene-1,2-diol + NAD+ (R06783, EC 1.14.12.19). Catalysed by 3-phenylpropionate/trans-cinnamate dioxygenase ferredoxin reductase component: nasB (Pla133_43150).
2-Oxepin-2(3H)-ylideneacetyl-CoA => 3-Oxo-5,6-dehydrosuberyl-CoA semialdehyde. 2-Oxepin-2(3H)-ylideneacetyl-CoA + H2O <=> 3-Oxo-5,6-dehydrosuberyl-CoA semialdehyde (R09836, EC 3.3.2.12). Catalysed by oxepin-CoA hydrolase / 3-oxo-5,6-dehydrosuberyl-CoA semialdehyde dehydrogenase: boxD (Pla133_16780).
3-Oxo-5,6-dehydrosuberyl-CoA semialdehyde => 3-Oxo-5,6-dehydrosuberyl-CoA. 3-Oxo-5,6-dehydrosuberyl-CoA semialdehyde + NADP+ + H2O <=> 3-Oxo-5,6-dehydrosuberyl-CoA + NADPH + H+ (R09820, EC 1.2.1.91). Catalysed by oxepin-CoA hydrolase / 3-oxo-5,6-dehydrosuberyl-CoA semialdehyde dehydrogenase: boxD.
(3S)-3-Hydroxyadipyl-CoA => 3-Oxoadipyl-CoA. (3S)-3-Hydroxyadipyl-CoA + NAD+ <=> 3-Oxoadipyl-CoA + NADH + H+ (R06941, EC 1.1.1.157). Catalysed by 3-hydroxybutyryl-CoA dehydrogenase: mmgB_1 (Pla133_16070), mmgB_2 (Pla133_16260), mmgB_3 (Pla133_44150).
Phenylpropanoate => cis-3-(Carboxy-ethyl)-3,5-cyclo-hexadiene-1,2-diol. Phenylpropanoate + Oxygen + NADH + H+ <=> cis-3-(Carboxy-ethyl)-3,5-cyclo-hexadiene-1,2-diol + NAD+ (R06782, EC 1.14.12.19). Catalysed by 3-phenylpropionate/trans-cinnamate dioxygenase ferredoxin reductase component: nasB.
Phenylpyruvate <=> L-Phenylalanine. L-Phenylalanine + 2-Oxoglutarate <=> Phenylpyruvate + L-Glutamate (R00694, EC 2.6.1.1, 2.6.1.9). Catalysed by aspartate aminotransferase: aspC (Pla133_37840); histidinol-phosphate aminotransferase: hisC (Pla133_17010).
L-Phenylalanine => 2-Phenylacetamide. L-Phenylalanine + Oxygen <=> 2-Phenylacetamide + CO2 (R00698, EC 1.11.1.21). Catalysed by catalase-peroxidase: katG (Pla133_12280).
